A KEGG organism pathway
Organism: Pseudarthrobacter psychrotolerans (Prokaryotes > Bacteria > Actinomycetota > Pseudarthrobacter)
Derived from the reference map by orthology, which does not show that the pathway is active here.

Reactions
  Palmitoyl-CoA => trans-Hexadec-2-enoyl-CoA. Palmitoyl-CoA + FAD <=> trans-Hexadec-2-enoyl-CoA + FADH2 (R01279, EC 1.3.3.6). Catalysed by acyl-CoA oxidase: GU243_04520.
  trans-Hexadec-2-enoyl-CoA <=> (S)-3-Hydroxyhexadecanoyl-CoA. (S)-3-Hydroxyhexadecanoyl-CoA <=> trans-Hexadec-2-enoyl-CoA + H2O (R04738, EC 4.2.1.17). Catalysed by enoyl-CoA hydratase: GU243_18740.
  Tetradecanoyl-CoA => trans-Tetradec-2-enoyl-CoA. Tetradecanoyl-CoA + FAD <=> trans-Tetradec-2-enoyl-CoA + FADH2 (R03990, EC 1.3.3.6). Catalysed by acyl-CoA oxidase: GU243_04520.
  trans-Tetradec-2-enoyl-CoA <=> (S)-3-Hydroxytetradecanoyl-CoA. (S)-3-Hydroxytetradecanoyl-CoA <=> trans-Tetradec-2-enoyl-CoA + H2O (R04740, EC 4.2.1.17). Catalysed by enoyl-CoA hydratase: GU243_18740.
  Lauroyl-CoA => 2-trans-Dodecenoyl-CoA. Lauroyl-CoA + FAD <=> 2-trans-Dodecenoyl-CoA + FADH2 (R03857, EC 1.3.3.6). Catalysed by acyl-CoA oxidase: GU243_04520.
  2-trans-Dodecenoyl-CoA <=> (S)-3-Hydroxydodecanoyl-CoA. (S)-3-Hydroxydodecanoyl-CoA <=> 2-trans-Dodecenoyl-CoA + H2O (R04170, EC 4.2.1.17). Catalysed by enoyl-CoA hydratase: GU243_18740.
  Decanoyl-CoA => trans-Dec-2-enoyl-CoA. Decanoyl-CoA + FAD <=> trans-Dec-2-enoyl-CoA + FADH2 (R04754, EC 1.3.3.6). Catalysed by acyl-CoA oxidase: GU243_04520.
  trans-Dec-2-enoyl-CoA <=> (S)-Hydroxydecanoyl-CoA. (S)-Hydroxydecanoyl-CoA <=> trans-Dec-2-enoyl-CoA + H2O (R04744, EC 4.2.1.17). Catalysed by enoyl-CoA hydratase: GU243_18740.
  Octanoyl-CoA => trans-Oct-2-enoyl-CoA. Octanoyl-CoA + FAD <=> trans-Oct-2-enoyl-CoA + FADH2 (R03777, EC 1.3.3.6). Catalysed by acyl-CoA oxidase: GU243_04520.
  trans-Oct-2-enoyl-CoA <=> (S)-3-Hydroxyoctanoyl-CoA. (S)-3-Hydroxyoctanoyl-CoA <=> trans-Oct-2-enoyl-CoA + H2O (R04746, EC 4.2.1.17). Catalysed by enoyl-CoA hydratase: GU243_18740.
  Hexanoyl-CoA => trans-Hex-2-enoyl-CoA. Hexanoyl-CoA + FAD <=> trans-Hex-2-enoyl-CoA + FADH2 (R04751, EC 1.3.3.6). Catalysed by acyl-CoA oxidase: GU243_04520.
  trans-Hex-2-enoyl-CoA <=> (S)-Hydroxyhexanoyl-CoA. (S)-Hydroxyhexanoyl-CoA <=> trans-Hex-2-enoyl-CoA + H2O (R04749, EC 4.2.1.17). Catalysed by enoyl-CoA hydratase: GU243_18740.
  3-Oxohexanoyl-CoA <=> Butanoyl-CoA + Acetyl-CoA. Acetyl-CoA + Butanoyl-CoA <=> CoA + 3-Oxohexanoyl-CoA (R01177, EC 2.3.1.9). Catalysed by acetyl-CoA C-acetyltransferase: GU243_04385, GU243_04530, GU243_09660, GU243_13270, GU243_14800, GU243_16735, GU243_18840, GU243_23805.
  Butanoyl-CoA => Crotonoyl-CoA. Butanoyl-CoA + FAD <=> FADH2 + Crotonoyl-CoA (R01175, EC 1.3.3.6). Catalysed by acyl-CoA oxidase: GU243_04520.
  Crotonoyl-CoA <=> (S)-3-Hydroxybutanoyl-CoA. (S)-3-Hydroxybutanoyl-CoA <=> Crotonoyl-CoA + H2O (R03026, EC 4.2.1.17). Catalysed by enoyl-CoA hydratase: GU243_18740.
  Acetoacetyl-CoA <=> Acetyl-CoA. 2 Acetyl-CoA <=> CoA + Acetoacetyl-CoA (R00238, EC 2.3.1.9). Catalysed by acetyl-CoA C-acetyltransferase: GU243_04385, GU243_04530, GU243_09660, GU243_13270, GU243_14800, GU243_16735, GU243_18840, GU243_23805.
  Hexadecanoic acid <=> Palmitoyl-CoA. ATP + Hexadecanoic acid + CoA <=> AMP + Palmitoyl-CoA + Diphosphate (R01280, EC 6.2.1.3). Catalysed by long-chain-fatty-acid---CoA ligase: GU243_02145, GU243_05715, GU243_14805, GU243_22660, GU243_23835.
  Glutaryl-CoA => Crotonoyl-CoA. Glutaryl-CoA + FAD <=> FADH2 + Crotonoyl-CoA + CO2 (R02487, EC 1.3.8.6). Catalysed by glutaryl-CoA dehydrogenase: GU243_01160, GU243_03775, GU243_10000, GU243_13260, GU243_16695, GU243_18800, GU243_19470, GU243_23810.
  Aldehyde <=> Fatty acid. Aldehyde + NAD+ + H2O <=> Fatty acid + NADH + H+ (R00631, EC 1.2.1.3). Catalysed by aldehyde dehydrogenase (NAD+): GU243_13515.
  Oxidized rubredoxin => Reduced rubredoxin. 2 Reduced rubredoxin + NAD+ + H+ <=> 2 Oxidized rubredoxin + NADH (R02000, EC 1.18.1.3). Catalysed by 3-phenylpropionate/trans-cinnamate dioxygenase ferredoxin reductase component: GU243_07745, GU243_22810.

The pathway described above: Fatty acid degradation - Pseudarthrobacter psychrotolerans
KEGG pathway psey00071
Class: Metabolism > Lipid metabolism

Modules complete in this genome
  beta-Oxidation, acyl-CoA synthesis (M00086)
